Organism: Glycine max
Source: MapMan bin assignment (MapMan store resource 533)

Genes assigned to this bin (2):
- LOC100499828 (NADH dehydrogenase [ubiquinone] 1 beta subcomplex subunit 2)
- LOC100305691 (NADH dehydrogenase [ubiquinone] 1 beta subcomplex subunit 2)

MapMan bin: Cellular respiration > oxidative phosphorylation > NADH dehydrogenase complex > non-core modules > beta subcomplex > component NDUFB2/AGGG
Identifier: 2.4.1.4.2.2
Parent bin: Cellular respiration > oxidative phosphorylation > NADH dehydrogenase complex > non-core modules > beta subcomplex
